A KEGG organism pathway
Organism: Falco peregrinus (peregrine falcon) (Eukaryotes > Animals > Birds > Falconiformes)
Genes are placed on KEGG's reference pathway by orthology. The organism may not use every step.

[Reactions]
* Phosphatidylcholine <=> Arachidonate. Phosphatidylcholine + H2O <=> 1-Acyl-sn-glycero-3-phosphocholine + Arachidonate (R01317, EC 3.1.1.4). Catalysed by secretory phospholipase A2: PLA2G1B (101912549), 101916058, PLA2G12A (101917413), 101923379, 101923767, PLA2G12B (101923873), PLA2G10 (101924753); phospholipase B1, membrane-associated: PLB1 (101915961); cytosolic phospholipase A2: PLA2G4C (101915779), PLA2G4A (101918580), 101920043, 101922121, PLA2G4B (101922643), 101924845, PLA2G4E (101925011), PLA2G4F (101925028); calcium-independent phospholipase A2: PLA2G6 (101918608).
* Arachidonate => Prostaglandin G2. Arachidonate + 2 Oxygen <=> Prostaglandin G2 (R01590, EC 1.14.99.1). Catalysed by prostaglandin-endoperoxide synthase 1: PTGS1 (101919862); prostaglandin-endoperoxide synthase 2: PTGS2 (101918755).
* Prostaglandin G2 => Prostaglandin H2. Prostaglandin H2 + Acceptor + H2O <=> Prostaglandin G2 + Reduced acceptor (R00073, EC 1.14.99.1). Catalysed by prostaglandin-endoperoxide synthase 1: PTGS1; prostaglandin-endoperoxide synthase 2: PTGS2.
* Prostaglandin F2alpha => 15-Keto-prostaglandin F2alpha. Prostaglandin F2alpha + NAD+ <=> 15-Keto-prostaglandin F2alpha + NADH + H+ (R02683, EC 1.1.1.141). Catalysed by 15-hydroxyprostaglandin dehydrogenase (NAD): HPGD (101913041).
* Prostaglandin H2 <=> Prostaglandin E2 (R02265, EC 5.3.99.3). Catalysed by microsomal prostaglandin-E synthase 2: PTGES2 (101913364); microsomal prostaglandin-E synthase 1: PTGES (101912147); cytosolic prostaglandin-E synthase: PTGES3 (101911860).
* Prostaglandin E2 => (5Z,13E)-11alpha-Hydroxy-9,15-dioxoprost-5,13-dienoate. Prostaglandin E2 + NAD+ <=> (5Z,13E)-11alpha-Hydroxy-9,15-dioxoprost-5,13-dienoate + NADH + H+ (R02580, EC 1.1.1.141). Catalysed by 15-hydroxyprostaglandin dehydrogenase (NAD): HPGD.
* (5Z,13E)-11alpha-Hydroxy-9,15-dioxoprost-5,13-dienoate => (5Z)-11alpha-Hydroxy-9,15-dioxoprostanoate. (5Z)-11alpha-Hydroxy-9,15-dioxoprostanoate + NAD+ <=> (5Z,13E)-11alpha-Hydroxy-9,15-dioxoprost-5,13-dienoate + NADH + H+ (R04556, EC 1.3.1.48). Catalysed by prostaglandin reductase 3: PTGR3 (101910423); prostaglandin reductase 1: PTGR1 (101921174); prostaglandin reductase 2: PTGR2 (101923023).
* (5Z,13E)-11alpha-Hydroxy-9,15-dioxoprost-5,13-dienoate => (5Z)-11alpha-Hydroxy-9,15-dioxoprostanoate. (5Z)-11alpha-Hydroxy-9,15-dioxoprostanoate + NADP+ <=> (5Z,13E)-11alpha-Hydroxy-9,15-dioxoprost-5,13-dienoate + NADPH + H+ (R04557, EC 1.3.1.48). Catalysed by prostaglandin reductase 3: PTGR3; prostaglandin reductase 1: PTGR1; prostaglandin reductase 2: PTGR2.
* Prostaglandin E2 => Prostaglandin F2alpha. Prostaglandin F2alpha + NADP+ <=> Prostaglandin E2 + NADPH + H+ (R02581, EC 1.1.1.184, 1.1.1.189). Catalysed by carbonyl reductase 1: CBR1 (101915985).
* Prostaglandin H2 <=> Prostaglandin D2 (R02266, EC 5.3.99.2). Catalysed by prostaglandin-H2 D-isomerase: 101912137; prostaglandin-H2 D-isomerase / glutathione transferase: HPGDS (101913476), synthase.
* Prostaglandin H2 <=> Thromboxane A2 (R02268, EC 5.3.99.5). Catalysed by thromboxane-A synthase: TBXAS1 (101921622).
* 15(S)-HPETE => (15S)-15-Hydroxy-5,8,11-cis-13-trans-eicosatetraenoate. 2 Glutathione + 15(S)-HPETE <=> Glutathione disulfide + (15S)-15-Hydroxy-5,8,11-cis-13-trans-eicosatetraenoate + H2O (R07035, EC 1.11.1.12). Catalysed by phospholipid-hydroperoxide glutathione peroxidase: GPX4 (101916317).
* 15(S)-HPETE <=> 15H-11,12-EETA (R07042, EC 1.14.14.1). Catalysed by cytochrome P450 family 2 subfamily C: 101913238; cytochrome P450 family 2 subfamily J: 101919387.
* 15H-11,12-EETA => 11,12,15-THETA. 15H-11,12-EETA + H2O <=> 11,12,15-THETA (R07044, EC 1.14.14.1). Catalysed by cytochrome P450 family 2 subfamily J: 101919387.
* 15(S)-HPETE <=> 11H-14,15-EETA (R07043, EC 1.14.14.1). Catalysed by cytochrome P450 family 2 subfamily C: 101913238; cytochrome P450 family 2 subfamily J: 101919387.
* 11H-14,15-EETA => 11,14,15-THETA. 11H-14,15-EETA + H2O <=> 11,14,15-THETA (R07045, EC 1.14.14.1). Catalysed by cytochrome P450 family 2 subfamily J: 101919387.
* Arachidonate => 5(S)-HPETE. Arachidonate + Oxygen <=> 5(S)-HPETE (R01595, EC 1.13.11.34). Catalysed by arachidonate 5-lipoxygenase: ALOX5 (101914238).
* 5(S)-HPETE => Leukotriene A4. 5(S)-HPETE <=> Leukotriene A4 + H2O (R03058, EC 1.13.11.34). Catalysed by arachidonate 5-lipoxygenase: ALOX5.
* Leukotriene A4 => Leukotriene B4. Leukotriene A4 + H2O <=> Leukotriene B4 (R03057, EC 3.3.2.6). Catalysed by leukotriene-A4 hydrolase: LTA4H (101917252).
* Leukotriene B4 => 12-Keto-leukotriene B4. Leukotriene B4 + NAD+ <=> 12-Keto-leukotriene B4 + H+ + NADH (R03863, EC 1.3.1.48). Catalysed by prostaglandin reductase 3: PTGR3; prostaglandin reductase 1: PTGR1; prostaglandin reductase 2: PTGR2.
* Leukotriene B4 => 12-Keto-leukotriene B4. Leukotriene B4 + NADP+ <=> 12-Keto-leukotriene B4 + H+ + NADPH (R03864, EC 1.3.1.48). Catalysed by prostaglandin reductase 3: PTGR3; prostaglandin reductase 1: PTGR1; prostaglandin reductase 2: PTGR2.
* Leukotriene A4 => Leukotriene C4. Leukotriene A4 + Glutathione <=> Leukotriene C4 (R03059, EC 4.4.1.20). Catalysed by leukotriene-C4 synthase: 101917253, LTC4S (101919677).
* Leukotriene C4 => Leukotriene D4. Leukotriene C4 + H2O <=> Leukotriene D4 + L-Glutamate (R09875, EC 3.4.19.14). Catalysed by gamma-glutamyltranspeptidase / glutathione hydrolase / leukotriene-C4 hydrolase: GGT1 (101910629), GGT5 (101910798).
* 5(S)-HPETE => 5(S)-HETE. 2 Glutathione + 5(S)-HPETE <=> Glutathione disulfide + 5(S)-HETE + H2O (R07034, EC 1.11.1.12). Catalysed by phospholipid-hydroperoxide glutathione peroxidase: GPX4.
* 12(S)-HPETE => 12(S)-HETE. 2 Glutathione + 12(S)-HPETE <=> Glutathione disulfide + 12(S)-HETE + H2O (R13043, EC 1.11.1.12). Catalysed by phospholipid-hydroperoxide glutathione peroxidase: GPX4.
* Arachidonate => 20-HETE. Arachidonate + [Reduced NADPH---hemoprotein reductase] + Oxygen <=> 20-HETE + [Oxidized NADPH---hemoprotein reductase] + H2O (R07041, EC 1.14.14.80). Catalysed by long-chain fatty acid omega-monooxygenase: 101918289.
* Arachidonate => 19(S)-HETE. Arachidonate + [Reduced NADPH---hemoprotein reductase] + Oxygen <=> 19(S)-HETE + [Oxidized NADPH---hemoprotein reductase] + H2O (R07046, EC 1.14.14.1, 1.14.14.80). Catalysed by cytochrome P450 family 2 subfamily J: 101919387; long-chain fatty acid omega-monooxygenase: 101918289.
* Arachidonate => 14,15-EET. Arachidonate + Oxygen + NADPH + H+ <=> 14,15-EET + NADP+ + H2O (R07048, EC 1.14.14.1). Catalysed by cytochrome P450 family 2 subfamily C: 101913238; cytochrome P450 family 2 subfamily J: 101919387.
* Arachidonate => 11,12-EET. Arachidonate + Oxygen + NADPH + H+ <=> 11,12-EET + NADP+ + H2O (R07050, EC 1.14.14.1). Catalysed by cytochrome P450 family 2 subfamily C: 101913238; cytochrome P450 family 2 subfamily J: 101919387.
* Arachidonate => 8,9-EET. Arachidonate + Oxygen + NADPH + H+ <=> 8,9-EET + NADP+ + H2O (R07051, EC 1.14.14.1). Catalysed by cytochrome P450 family 2 subfamily C: 101913238; cytochrome P450 family 2 subfamily J: 101919387.
* Arachidonate => 5,6-EET. Arachidonate + Oxygen + NADPH + H+ <=> 5,6-EET + NADP+ + H2O (R07052, EC 1.14.14.1). Catalysed by cytochrome P450 family 2 subfamily C: 101913238; cytochrome P450 family 2 subfamily J: 101919387.
* Arachidonate => 16(R)-HETE. Arachidonate + Oxygen + NADPH + H+ <=> 16(R)-HETE + NADP+ + H2O (R07054, EC 1.14.14.1). Catalysed by cytochrome P450 family 2 subfamily C: 101913238.

Name of this pathway: Arachidonic acid metabolism - Falco peregrinus (peregrine falcon)
KEGG pathway fpg00590
Class: Metabolism > Lipid metabolism
